# NID2
Organism: Sus scrofa

Receptors in cell-cell communication lists:
1. COL13A1: listed by ConnectomeDB2025; inferred from the human pair; PMID 11956183
2. LGR4: listed by ConnectomeDB2025; inferred from the human pair; PMID 36354004